# Coenzyme metabolism > pyridoxalphosphate biosynthesis > pyridoxal 5'-phosphate synthase complex

Organism: Oryza sativa Japonica Group
Source: MapMan bin assignment (MapMan store resource 541)

Coenzyme metabolism > pyridoxalphosphate biosynthesis > pyridoxal 5'-phosphate synthase complex > synthase component (7):
LOC4342162, LOC4338260, LOC_Os11g48080, LOC4347937, LOC107279054, LOC_Os01g39280, LOC_Os10g11520

Coenzyme metabolism > pyridoxalphosphate biosynthesis > pyridoxal 5'-phosphate synthase complex > glutaminase component (1):
- LOC4328188 (probable pyridoxal 5'-phosphate synthase subunit PDX2)

Identifier: 7.7.1
Parent bin: Coenzyme metabolism > pyridoxalphosphate biosynthesis
Child terms with annotated genes: Coenzyme metabolism > pyridoxalphosphate biosynthesis > pyridoxal 5'-phosphate synthase complex > synthase component (7); Coenzyme metabolism > pyridoxalphosphate biosynthesis > pyridoxal 5'-phosphate synthase complex > glutaminase component (1)
